A KEGG organism pathway
Organism: Falco rusticolus (gyrfalcon) (Eukaryotes > Animals > Birds > Falconiformes)
Genes are placed on KEGG's reference pathway by orthology. The organism may not use every step.
Only part of this genome's gene assignments is listed here.

[Reaction sequence 1]
Step 1: Acyl-CoA + Acetyl-CoA => 3-Oxoacyl-CoA. Acyl-CoA + Acetyl-CoA <=> CoA + 3-Oxoacyl-CoA (R00391, EC 2.3.1.16). Catalysed by acetyl-CoA acyltransferase 2: ACAA2 (119141526); acetyl-CoA acyltransferase: HADHB (119149519).
Step 2: 3-Oxoacyl-CoA <=> (3S)-3-Hydroxyacyl-CoA. (3S)-3-Hydroxyacyl-CoA + NAD+ <=> 3-Oxoacyl-CoA + NADH + H+ (R01778, EC 1.1.1.211, 1.1.1.35). Catalysed by 3-hydroxyacyl-CoA dehydrogenase: HADH (119144900); enoyl-CoA hydratase / long-chain 3-hydroxyacyl-CoA dehydrogenase: HADHA (119149518).
Step 3: (3S)-3-Hydroxyacyl-CoA <=> trans-2,3-Dehydroacyl-CoA. (3S)-3-Hydroxyacyl-CoA <=> trans-2,3-Dehydroacyl-CoA + H2O (R02685, EC 4.2.1.17). Catalysed by enoyl-CoA hydratase: ECHS1 (119153218); enoyl-CoA hydratase / long-chain 3-hydroxyacyl-CoA dehydrogenase: HADHA.
Step 4: trans-2,3-Dehydroacyl-CoA => Acyl-CoA. Acyl-CoA + NADP+ <=> trans-2,3-Dehydroacyl-CoA + NADPH + H+ (R07162, EC 1.3.1.38). Catalysed by mitochondrial enoyl-[acyl-carrier protein] reductase / trans-2-enoyl-CoA reductase: MECR (119145185).
Step 5: From the substrate of step 1: Butanoyl-CoA + Acetyl-CoA => 3-Oxohexanoyl-CoA. Acetyl-CoA + Butanoyl-CoA <=> CoA + 3-Oxohexanoyl-CoA (R01177, EC 2.3.1.16). Catalysed by acetyl-CoA acyltransferase 2: ACAA2; acetyl-CoA acyltransferase: HADHB.
Step 6: 3-Oxohexanoyl-CoA <=> (S)-Hydroxyhexanoyl-CoA. (S)-Hydroxyhexanoyl-CoA + NAD+ <=> 3-Oxohexanoyl-CoA + NADH + H+ (R04748, EC 1.1.1.211, 1.1.1.35). Catalysed by 3-hydroxyacyl-CoA dehydrogenase: HADH; enoyl-CoA hydratase / long-chain 3-hydroxyacyl-CoA dehydrogenase: HADHA.
Step 7: (S)-Hydroxyhexanoyl-CoA <=> trans-Hex-2-enoyl-CoA. (S)-Hydroxyhexanoyl-CoA <=> trans-Hex-2-enoyl-CoA + H2O (R04749, EC 4.2.1.17). Catalysed by enoyl-CoA hydratase: ECHS1; enoyl-CoA hydratase / long-chain 3-hydroxyacyl-CoA dehydrogenase: HADHA.
Step 8: trans-Hex-2-enoyl-CoA => Hexanoyl-CoA. trans-Hex-2-enoyl-CoA + NADPH + H+ <=> Hexanoyl-CoA + NADP+ (R06985, EC 1.3.1.38). Catalysed by mitochondrial enoyl-[acyl-carrier protein] reductase / trans-2-enoyl-CoA reductase: MECR.
Step 9: Hexanoyl-CoA + Acetyl-CoA => 3-Oxooctanoyl-CoA. Hexanoyl-CoA + Acetyl-CoA <=> CoA + 3-Oxooctanoyl-CoA (R04747, EC 2.3.1.16). Catalysed by acetyl-CoA acyltransferase 2: ACAA2; acetyl-CoA acyltransferase: HADHB.
Step 10: 3-Oxooctanoyl-CoA <=> (S)-3-Hydroxyoctanoyl-CoA. (S)-3-Hydroxyoctanoyl-CoA + NAD+ <=> 3-Oxooctanoyl-CoA + NADH + H+ (R04745, EC 1.1.1.211, 1.1.1.35). Catalysed by 3-hydroxyacyl-CoA dehydrogenase: HADH; enoyl-CoA hydratase / long-chain 3-hydroxyacyl-CoA dehydrogenase: HADHA.
Step 11: (S)-3-Hydroxyoctanoyl-CoA <=> trans-Oct-2-enoyl-CoA. (S)-3-Hydroxyoctanoyl-CoA <=> trans-Oct-2-enoyl-CoA + H2O (R04746, EC 4.2.1.17). Catalysed by enoyl-CoA hydratase: ECHS1; enoyl-CoA hydratase / long-chain 3-hydroxyacyl-CoA dehydrogenase: HADHA.
Step 12: trans-Oct-2-enoyl-CoA => Octanoyl-CoA. Octanoyl-CoA + NADP+ <=> trans-Oct-2-enoyl-CoA + NADPH + H+ (R03776, EC 1.3.1.38). Catalysed by mitochondrial enoyl-[acyl-carrier protein] reductase / trans-2-enoyl-CoA reductase: MECR.
Step 13: Octanoyl-CoA + Acetyl-CoA => 3-Oxodecanoyl-CoA. Octanoyl-CoA + Acetyl-CoA <=> CoA + 3-Oxodecanoyl-CoA (R03778, EC 2.3.1.16). Catalysed by acetyl-CoA acyltransferase 2: ACAA2; acetyl-CoA acyltransferase: HADHB.
Step 14: 3-Oxodecanoyl-CoA <=> (S)-Hydroxydecanoyl-CoA. (S)-Hydroxydecanoyl-CoA + NAD+ <=> 3-Oxodecanoyl-CoA + NADH + H+ (R04743, EC 1.1.1.211, 1.1.1.35). Catalysed by 3-hydroxyacyl-CoA dehydrogenase: HADH; enoyl-CoA hydratase / long-chain 3-hydroxyacyl-CoA dehydrogenase: HADHA.
Step 15: (S)-Hydroxydecanoyl-CoA <=> trans-Dec-2-enoyl-CoA. (S)-Hydroxydecanoyl-CoA <=> trans-Dec-2-enoyl-CoA + H2O (R04744, EC 4.2.1.17). Catalysed by enoyl-CoA hydratase: ECHS1; enoyl-CoA hydratase / long-chain 3-hydroxyacyl-CoA dehydrogenase: HADHA.
Step 16: trans-Dec-2-enoyl-CoA => Decanoyl-CoA. Decanoyl-CoA + NADP+ <=> trans-Dec-2-enoyl-CoA + NADPH + H+ (R04753, EC 1.3.1.38). Catalysed by mitochondrial enoyl-[acyl-carrier protein] reductase / trans-2-enoyl-CoA reductase: MECR.
Step 17: Decanoyl-CoA + Acetyl-CoA => 3-Oxododecanoyl-CoA. Decanoyl-CoA + Acetyl-CoA <=> CoA + 3-Oxododecanoyl-CoA (R04742, EC 2.3.1.16). Catalysed by acetyl-CoA acyltransferase 2: ACAA2; acetyl-CoA acyltransferase: HADHB.
Step 18: 3-Oxododecanoyl-CoA <=> (S)-3-Hydroxydodecanoyl-CoA. (S)-3-Hydroxydodecanoyl-CoA + NAD+ <=> 3-Oxododecanoyl-CoA + NADH + H+ (R04741, EC 1.1.1.211, 1.1.1.35). Catalysed by 3-hydroxyacyl-CoA dehydrogenase: HADH; enoyl-CoA hydratase / long-chain 3-hydroxyacyl-CoA dehydrogenase: HADHA.
Step 19: (S)-3-Hydroxydodecanoyl-CoA <=> 2-trans-Dodecenoyl-CoA. (S)-3-Hydroxydodecanoyl-CoA <=> 2-trans-Dodecenoyl-CoA + H2O (R04170, EC 4.2.1.17). Catalysed by enoyl-CoA hydratase: ECHS1; enoyl-CoA hydratase / long-chain 3-hydroxyacyl-CoA dehydrogenase: HADHA.
Step 20: 2-trans-Dodecenoyl-CoA => Lauroyl-CoA. Lauroyl-CoA + NADP+ <=> 2-trans-Dodecenoyl-CoA + NADPH + H+ (R03856, EC 1.3.1.38). Catalysed by mitochondrial enoyl-[acyl-carrier protein] reductase / trans-2-enoyl-CoA reductase: MECR.
Step 21: Lauroyl-CoA + Acetyl-CoA => 3-Oxotetradecanoyl-CoA. Lauroyl-CoA + Acetyl-CoA <=> CoA + 3-Oxotetradecanoyl-CoA (R03858, EC 2.3.1.16). Catalysed by acetyl-CoA acyltransferase 2: ACAA2; acetyl-CoA acyltransferase: HADHB.
Step 22: 3-Oxotetradecanoyl-CoA <=> (S)-3-Hydroxytetradecanoyl-CoA. (S)-3-Hydroxytetradecanoyl-CoA + NAD+ <=> 3-Oxotetradecanoyl-CoA + NADH (R04739, EC 1.1.1.211, 1.1.1.35). Catalysed by 3-hydroxyacyl-CoA dehydrogenase: HADH; enoyl-CoA hydratase / long-chain 3-hydroxyacyl-CoA dehydrogenase: HADHA.
Step 23: (S)-3-Hydroxytetradecanoyl-CoA <=> trans-Tetradec-2-enoyl-CoA. (S)-3-Hydroxytetradecanoyl-CoA <=> trans-Tetradec-2-enoyl-CoA + H2O (R04740, EC 4.2.1.17). Catalysed by enoyl-CoA hydratase: ECHS1; enoyl-CoA hydratase / long-chain 3-hydroxyacyl-CoA dehydrogenase: HADHA.
Step 24: trans-Tetradec-2-enoyl-CoA => Tetradecanoyl-CoA. Tetradecanoyl-CoA + NADP+ <=> trans-Tetradec-2-enoyl-CoA + NADPH + H+ (R03989, EC 1.3.1.38). Catalysed by mitochondrial enoyl-[acyl-carrier protein] reductase / trans-2-enoyl-CoA reductase: MECR.
Step 25: Tetradecanoyl-CoA + Acetyl-CoA => 3-Oxopalmitoyl-CoA. Tetradecanoyl-CoA + Acetyl-CoA <=> CoA + 3-Oxopalmitoyl-CoA (R03991, EC 2.3.1.16). Catalysed by acetyl-CoA acyltransferase 2: ACAA2; acetyl-CoA acyltransferase: HADHB.
Step 26: 3-Oxopalmitoyl-CoA <=> (S)-3-Hydroxyhexadecanoyl-CoA. (S)-3-Hydroxyhexadecanoyl-CoA + NAD+ <=> 3-Oxopalmitoyl-CoA + NADH + H+ (R04737, EC 1.1.1.211, 1.1.1.35). Catalysed by 3-hydroxyacyl-CoA dehydrogenase: HADH; enoyl-CoA hydratase / long-chain 3-hydroxyacyl-CoA dehydrogenase: HADHA.
Step 27: (S)-3-Hydroxyhexadecanoyl-CoA <=> trans-Hexadec-2-enoyl-CoA. (S)-3-Hydroxyhexadecanoyl-CoA <=> trans-Hexadec-2-enoyl-CoA + H2O (R04738, EC 4.2.1.17). Catalysed by enoyl-CoA hydratase: ECHS1; enoyl-CoA hydratase / long-chain 3-hydroxyacyl-CoA dehydrogenase: HADHA.
Step 28: trans-Hexadec-2-enoyl-CoA => Palmitoyl-CoA. Palmitoyl-CoA + NADP+ <=> trans-Hexadec-2-enoyl-CoA + NADPH + H+ (R01278, EC 1.3.1.38). Catalysed by mitochondrial enoyl-[acyl-carrier protein] reductase / trans-2-enoyl-CoA reductase: MECR.

[Further reactions]
* Palmitoyl-CoA => Hexadecanoic acid. Palmitoyl-CoA + H2O <=> CoA + Hexadecanoic acid (R01274, EC 3.1.2.2, 3.1.2.22). Catalysed by palmitoyl-protein thioesterase: PPT1 (119144612); acyl-coenzyme A thioesterase 7: ACOT7 (119145275).
* Malonyl-CoA + Very-long-chain acyl-CoA => Very-long-chain 3-oxoacyl-CoA. Very-long-chain acyl-CoA + Malonyl-CoA <=> Very-long-chain 3-oxoacyl-CoA + CO2 + CoA (R10825, EC 2.3.1.199). Catalysed by elongation of very long chain fatty acids protein 5: ELOVL5 (119150109); elongation of very long chain fatty acids protein 4: 119148869, ELOVL4 (119150192); elongation of very long chain fatty acids protein 7: ELOVL7 (119141336).
* Very-long-chain (3R)-3-hydroxyacyl-CoA => Very-long-chain trans-2,3-dehydroacyl-CoA. Very-long-chain (3R)-3-hydroxyacyl-CoA <=> Very-long-chain trans-2,3-dehydroacyl-CoA + H2O (R10827, EC 4.2.1.134). Catalysed by very-long-chain (3R)-3-hydroxyacyl-CoA dehydratase: HACD4 (119141046), HACD1 (119146766), HACD3 (119150699), HACD2 (119152035).
* Very-long-chain trans-2,3-dehydroacyl-CoA => Long-chain acyl-CoA. Very-long-chain acyl-CoA + NADP+ <=> Very-long-chain trans-2,3-dehydroacyl-CoA + NADPH + H+ (R10828, EC 1.3.1.93). Catalysed by very-long-chain enoyl-CoA reductase: 119155583, TECR (119156802).
* Long-chain acyl-CoA => Long-chain fatty acid. Long-chain acyl-CoA + H2O <=> Long-chain fatty acid + CoA (R09450, EC 3.1.2.2). Catalysed by acyl-coenzyme A thioesterase 7: ACOT7; acyl-coenzyme A thioesterase MBLAC2: MBLAC2 (119141858).

Name of this pathway: Fatty acid elongation - Falco rusticolus (gyrfalcon)
KEGG pathway frs00062
Class: Metabolism > Lipid metabolism

[Modules complete in this genome]
* Fatty acid elongation in mitochondria (M00085)
